2758443.3 (emmamglass/ProbioticsAndWomensHealth): Selenocompound metabolism
Organism: Mixta mediterraneensis
9 reactions and 28 genes.
The model file names no subsystems; reactions are grouped by the subsystem or pathway that their identifiers have in BiGG, VMH, KEGG or MetaCyc, so a group may be only a fragment of its pathway.
Gene identifiers with a prefix, such as pao:Pat9b_3082, appear to be sequence matches in KEGG and can belong to other species.

1. ATP:selenate adenylyltransferase (rxn23129_c), EC 2.7.7.4
   Selenate + ATP <=> Adenylylselenate + PPi  (cytosol)
   Genes: pao:Pat9b_3082 or mee:DA075_27050 or alus:STSP2_00020 or lse:F1C12_08755 or rpc:RPC_4017 or ksc:CD178_02331 or pva:Pvag_2448 or enc:ECL_04101 or sno:Snov_3279

2. Hydrogen selenide:NADP+ oxidoreductase (rxn32752_c), EC 1.8.1.-, 1.8.1.9
   Selenite + 3 NADPH + 4 H+ <=> Selenide + 3 H2O + 3 NADP  (cytosol)
   Genes: chy:CHY_0560 or ipo:Ilyop_2474 or hlr:HALLA_16110 or sali:L593_11230 or mmin:MMIN_38450 or mthn:4412656_02447 or pto:PTO0734 or pagc:BEE12_13390

3. Selenide,Water Dikinase (rxn27531_c), EC 2.7.9.3
   H2O + ATP + Selenide <=> Selenophosphate + Phosphate + AMP + H+  (cytosol)
   Genes: spiu:SPICUR_01395

4. Selenocysteine synthase (rxn35492_c), EC 2.9.1.1
   L-Seryl-tRNA(Sec) + Selenophosphate <=> L-Selenocysteinyl-tRNA(Sec) + Phosphate + 2 H+  (cytosol)
   Genes: pagc:BEE12_04235

5. methaneselenol:NADP+ oxidoreductase (rxn16213_c), EC 1.8.1.9
   Methylselenic acid + 2 NADPH + 3 H+ <=> Methaneselenol + 2 H2O + 2 NADP  (cytosol)
   Genes: chy:CHY_0560 or ipo:Ilyop_2474 or hlr:HALLA_16110 or sali:L593_11230 or mmin:MMIN_38450 or mthn:4412656_02447 or pto:PTO0734 or pagc:BEE12_13390

6. Selenomethionine methanethiol-lyase (deaminating) (rxn03263_c), EC 4.4.1.1, 4.4.1.11
   Selenomethionine + H2O <=> Methaneselenol + NH3 + 2-Oxobutyrate  (cytosol)
   Genes: pva:Pvag_0171

7. O-phosphorylhomoserine phosphate-lyase (adding selenocysteine) (rxn31264_c), EC 2.5.1.48
   O-Phosphorylhomoserine + Selenocysteine <=> Phosphate + Selenocystathionine  (cytosol)
   Genes: pva:Pvag_3139

8. Selenocystathionine L-homocysteine-lyase (deaminating) (rxn03379_c), EC 4.4.1.8
   Selenocystathionine + H2O <=> NH3 + Pyruvate + Selenohomocysteine  (cytosol)
   Genes: pey:EE896_08085 or pfs:PFLU_2239 or pagc:BEE12_03775

9. 5-methyltetrahydropteroyltri-L-glutamate:L-selenohomocysteine Se-methyltransferase (rxn16206_c), EC 2.1.1.13, 2.1.1.14
   5-Methyltetrahydropteroyltri-L-glutamate + Selenohomocysteine <=> Tetrahydropteroyltri-L-glutamate + Selenomethionine  (cytosol)
   Genes: pagc:BEE12_07975 or pgz:C2E15_20140 or daa:AKL17_2636 or pao:Pat9b_0903

Genes: pao:Pat9b_3082, mee:DA075_27050, alus:STSP2_00020, lse:F1C12_08755, rpc:RPC_4017, ksc:CD178_02331, pva:Pvag_2448, enc:ECL_04101, sno:Snov_3279, pagc:BEE12_07975, pgz:C2E15_20140, daa:AKL17_2636, pao:Pat9b_0903, chy:CHY_0560, ipo:Ilyop_2474, hlr:HALLA_16110, sali:L593_11230, mmin:MMIN_38450, mthn:4412656_02447, pto:PTO0734, pagc:BEE12_13390, spiu:SPICUR_01395, pagc:BEE12_04235, pva:Pvag_0171, pey:EE896_08085, pfs:PFLU_2239, pagc:BEE12_03775, pva:Pvag_3139